Protein homeostasis > ubiquitin-proteasome system > N-degron pathways > Ac/N-degron pathway > Doa10 E3 ubiquitin ligase complex > E2 ubiquitin-conjugating component Ubc33/34
Zostera marina, MapMan bin assignment (PLAZA 5.0)

Identifier: 19.2.1.1.1.3
Parent bin: Protein homeostasis > ubiquitin-proteasome system > N-degron pathways > Ac/N-degron pathway > Doa10 E3 ubiquitin ligase complex

Genes assigned to this bin (1):
- Zosma01g38060
